Organism: Lophiostoma macrostomum CBS 122681. Proteins placed by automatic annotation (unreviewed entries).

Sub-pathway: phosphatidylethanolamine from CDP-diacylglycerol
Step 1 of 2: CDP-diacylglycerol--serine O-phosphatidyltransferase (EC 2.7.8.8). Genes: K491DRAFT_711618 (A0A6A6TLK6)
  a CDP-1,2-diacyl-sn-glycerol + L-serine = a 1,2-diacyl-sn-glycero-3-phospho-L-serine + CMP + H(+) [RHEA:16913]
Step 2 of 2: phosphatidylserine decarboxylase (EC 4.1.1.65). Genes: PSD1 (K491DRAFT_636984, A0A6A6SVW7), PSD2 (K491DRAFT_688993, A0A6A6TL56)
  a 1,2-diacyl-sn-glycero-3-phospho-L-serine + H(+) = a 1,2-diacyl-sn-glycero-3-phosphoethanolamine + CO2 [RHEA:20828]

Not placed at a step:
Other members. Genes: K491DRAFT_279925 (A0A6A6TU02)

Pathway: phosphatidylethanolamine biosynthesis (phospholipid metabolism) in Lophiostoma macrostomum CBS 122681.
